Cell cycle organisation > organelle division > plastid division > FtsZ ring placement > MinD-interacting factor (MCD1)
Pisum sativum, MapMan bin assignment (PLAZA 5.0)

Identifier: 13.6.1.2.2
Parent bin: Cell cycle organisation > organelle division > plastid division > FtsZ ring placement

Genes assigned to this bin (1):
- Psat5g008680
